# Stilbenoid, diarylheptanoid and gingerol biosynthesis - Diospyros lotus (date-plum)
KEGG pathway dlt00945
Organism: Diospyros lotus (date-plum) (Eukaryotes > Plants > Eudicots > Ebony family)
Genes are placed on KEGG's reference pathway by orthology. The organism may not use every step.
Only part of this genome's gene assignments is listed here.
Class: Metabolism > Biosynthesis of other secondary metabolites

Reactions
p-Coumaroyl-CoA => Resveratrol. 3 Malonyl-CoA + p-Coumaroyl-CoA <=> 4 CoA + Resveratrol + 4 CO2 (R01614, EC 2.3.1.95). Catalysed by stilbene synthase: 127788061, 127788172, 127803996, 127804618, 127814043, 127814108.
Resveratrol => Pterostilbene. 2 S-Adenosyl-L-methionine + Resveratrol <=> 2 S-Adenosyl-L-homocysteine + Pterostilbene (R09872, EC 2.1.1.240). Catalysed by trans-resveratrol di-O-methyltransferase: 127791382, 127791503, 127791629, 127791630, 127792241, 127792251, 127792379, 127792667, 127792669, 127792670, 127792671, 127792672, 127811796, 127811802, 127811805, 127811894, 127811895, 127811896, 127811897, 127811898, 127812064, 127812220, 127812221.
p-Coumaroyl-CoA => 4-Coumaroylshikimate. p-Coumaroyl-CoA + Shikimate <=> CoA + 4-Coumaroylshikimate (R02416, EC 2.3.1.133). Catalysed by shikimate O-hydroxycinnamoyltransferase: 127793565, 127795758, 127799119.
4-Coumaroylshikimate => 5-O-Caffeoylshikimic acid. 4-Coumaroylshikimate + [Reduced NADPH---hemoprotein reductase] + Oxygen <=> 5-O-Caffeoylshikimic acid + [Oxidized NADPH---hemoprotein reductase] + H2O (R06582, EC 1.14.14.96). Catalysed by 5-O-(4-coumaroyl)-D-quinate 3'-monooxygenase: 127790278.
5-O-Caffeoylshikimic acid => Caffeoyl-CoA. 5-O-Caffeoylshikimic acid + CoA <=> Caffeoyl-CoA + Shikimate (R07433, EC 2.3.1.133). Catalysed by shikimate O-hydroxycinnamoyltransferase: 127793565, 127795758, 127799119.
Caffeoyl-CoA => Feruloyl-CoA. S-Adenosyl-L-methionine + Caffeoyl-CoA <=> S-Adenosyl-L-homocysteine + Feruloyl-CoA (R01942, EC 2.1.1.104). Catalysed by caffeoyl-CoA O-methyltransferase: 127801325.
p-Coumaroyl-CoA => p-Coumaroyl quinic acid. p-Coumaroyl-CoA + Quinate <=> CoA + p-Coumaroyl quinic acid (R07432, EC 2.3.1.133). Catalysed by shikimate O-hydroxycinnamoyltransferase: 127793565, 127795758, 127799119.
p-Coumaroyl quinic acid => Chlorogenate. p-Coumaroyl quinic acid + [Reduced NADPH---hemoprotein reductase] + Oxygen <=> Chlorogenate + [Oxidized NADPH---hemoprotein reductase] + H2O (R04342, EC 1.14.14.96). Catalysed by 5-O-(4-coumaroyl)-D-quinate 3'-monooxygenase: 127790278.
Chlorogenate => Caffeoyl-CoA. Caffeoyl-CoA + Quinate <=> CoA + Chlorogenate (R01945, EC 2.3.1.133). Catalysed by shikimate O-hydroxycinnamoyltransferase: 127793565, 127795758, 127799119.
